N(7)-methylguanine-tRNA biosynthesis in Leptotrichia trevisanii

Class: tRNA modification. Proteins placed by automatic annotation (unreviewed entries).

Member: tRNA (guanine(46)-N(7))-methyltransferase (EC 2.1.1.33). Genes: trmB (JMUB3870_1775, A0A510K559)
  guanosine(46) in tRNA + S-adenosyl-L-methionine = N(7)-methylguanosine(46) in tRNA + S-adenosyl-L-homocysteine [RHEA:42708]
